A KEGG organism pathway
Organism: Phalacrocorax carbo (great cormorant) (Eukaryotes > Animals > Birds > other Neoaves)
Derived from the reference map by orthology, which does not show that the pathway is active here.

Reaction sequence 1 (genes listed for only part of it):
Step 1: D-Mannose => D-Mannose 6-phosphate. ATP + D-Mannose <=> ADP + D-Mannose 6-phosphate (R01326, EC 2.7.1.1). Catalysed by hexokinase: HK1 (104042146), 104046345, HKDC1 (104049902).
Step 2: D-Mannose 6-phosphate <=> D-Mannose 1-phosphate (R01818, EC 5.4.2.8). Catalysed by phosphomannomutase: PMM1 (104042402), PMM2 (104044151).
Step 3: D-Mannose 1-phosphate => GDP-mannose. Reaction R00885. No gene is listed for this step.

Further reactions:
GDP-mannose => GDP-4-dehydro-6-deoxy-D-mannose. GDP-mannose <=> GDP-4-dehydro-6-deoxy-D-mannose + H2O (R00888, EC 4.2.1.47). Catalysed by GDPmannose 4,6-dehydratase: GMDS (104042721).
D-Fructose => D-Fructose 6-phosphate. ATP + D-Fructose <=> ADP + D-Fructose 6-phosphate (R00760, EC 2.7.1.1). Catalysed by hexokinase: HK1, 104046345, HKDC1.
D-Fructose 6-phosphate => D-Fructose 1,6-bisphosphate. ATP + D-Fructose 6-phosphate <=> ADP + D-Fructose 1,6-bisphosphate (R00756, EC 2.7.1.11). Catalysed by 6-phosphofructokinase 1: PFKP (104046013).
D-Fructose 1,6-bisphosphate => D-Fructose 6-phosphate. D-Fructose 1,6-bisphosphate + H2O <=> D-Fructose 6-phosphate + Orthophosphate (R00762, EC 3.1.3.11). Catalysed by fructose-1,6-bisphosphatase I: 104044958, 104044960.
D-Fructose 1,6-bisphosphate <=> D-Glyceraldehyde 3-phosphate. D-Fructose 1,6-bisphosphate <=> Glycerone phosphate + D-Glyceraldehyde 3-phosphate (R01068, EC 4.1.2.13). Catalysed by fructose-bisphosphate aldolase, class I: ALDOB (104050252).
D-Glyceraldehyde 3-phosphate <=> Glycerone phosphate (R01015, EC 5.3.1.1). Catalysed by triosephosphate isomerase (TIM): TPI1 (104047770).
beta-D-Fructose 2,6-bisphosphate => D-Fructose 6-phosphate. beta-D-Fructose 2,6-bisphosphate + H2O <=> D-Fructose 6-phosphate + Orthophosphate (R00763, EC 3.1.3.46). Catalysed by 6-phosphofructo-2-kinase / fructose-2,6-biphosphatase 3: PFKFB3 (104050187); fructose-2,6-bisphosphatase: TIGAR (104047420); 6-phosphofructo-2-kinase / fructose-2,6-biphosphatase 2: PFKFB2 (104040813); 6-phosphofructo-2-kinase / fructose-2,6-biphosphatase 4: 104040032.
D-Fructose 1-phosphate <=> Glycerone phosphate + D-Glyceraldehyde (R02568, EC 4.1.2.13). Catalysed by fructose-bisphosphate aldolase, class I: ALDOB.
beta-D-Fructose 2,6-bisphosphate => beta-D-Fructose 6-phosphate. beta-D-Fructose 2,6-bisphosphate + H2O <=> beta-D-Fructose 6-phosphate + Orthophosphate (R02731, EC 3.1.3.46). Catalysed by 6-phosphofructo-2-kinase / fructose-2,6-biphosphatase 3: PFKFB3; fructose-2,6-bisphosphatase: TIGAR.
D-Sorbitol <=> D-Fructose. D-Sorbitol + NAD+ <=> D-Fructose + NADH + H+ (R00875, EC 1.1.1.14). Catalysed by L-iditol 2-dehydrogenase: SORD (104045948).
D-Sorbitol <=> alpha-D-Glucose. D-Sorbitol + NADP+ <=> alpha-D-Glucose + NADPH + H+ (R01787, EC 1.1.1.21). Catalysed by aldehyde reductase: 104041977, AKR1B1 (104044052), 104044053, 104047492, 104048169.
L-Fucose => L-Fucose 1-phosphate. ATP + L-Fucose <=> ADP + L-Fucose 1-phosphate (R03161, EC 2.7.1.52). Catalysed by fucokinase: FCSK (104047931).
L-Fucose 1-phosphate <=> GDP-L-fucose. GTP + L-Fucose 1-phosphate <=> Diphosphate + GDP-L-fucose (R01951, EC 2.7.7.30). Catalysed by fucose-1-phosphate guanylyltransferase: FPGT (104042404).

The pathway described above: Fructose and mannose metabolism - Phalacrocorax carbo (great cormorant)
KEGG pathway pcao00051
Class: Metabolism > Carbohydrate metabolism
